Arginine biosynthesis - Sphingopyxis granuli
KEGG pathway sgi00220
Organism: Sphingopyxis granuli (Prokaryotes > Bacteria > Alphaproteobacteria > Sphingopyxis)
Projected from a reference pathway through KEGG orthologs, so not all of it need apply to this organism.
Class: Metabolism > Amino acid metabolism

Ornithine biosynthesis, glutamate => ornithine (module M00028, complete in this genome):
Step 1: L-Glutamate => N-Acetyl-L-glutamate. Acetyl-CoA + L-Glutamate <=> CoA + N-Acetyl-L-glutamate (R00259, EC 2.3.1.1). Catalysed by glutamate N-acetyltransferase / amino-acid N-acetyltransferase: argJ (SGRAN_3460).
Step 2: N-Acetyl-L-glutamate => N-Acetyl-L-glutamate 5-phosphate. ATP + N-Acetyl-L-glutamate <=> ADP + N-Acetyl-L-glutamate 5-phosphate (R02649, EC 2.7.2.8). Catalysed by acetylglutamate kinase: argB (SGRAN_3954).
Step 3: N-Acetyl-L-glutamate 5-phosphate => N-Acetyl-L-glutamate 5-semialdehyde. N-Acetyl-L-glutamate 5-semialdehyde + Orthophosphate + NADP+ <=> N-Acetyl-L-glutamate 5-phosphate + NADPH + H+ (R03443, EC 1.2.1.38). Catalysed by N-acetyl-gamma-glutamyl-phosphate reductase: argC (SGRAN_1400).
Step 4: N-Acetyl-L-glutamate 5-semialdehyde => N-Acetylornithine. N-Acetylornithine + 2-Oxoglutarate <=> N-Acetyl-L-glutamate 5-semialdehyde + L-Glutamate (R02283, EC 2.6.1.11). Catalysed by acetylornithine/N-succinyldiaminopimelate aminotransferase: argD (SGRAN_2115).
Step 5: N-Acetylornithine <=> L-Ornithine. N-Acetylornithine + L-Glutamate <=> L-Ornithine + N-Acetyl-L-glutamate (R02282, EC 2.3.1.35). Catalysed by glutamate N-acetyltransferase / amino-acid N-acetyltransferase: argJ.

Arginine biosynthesis, ornithine => arginine (module M00844, complete in this genome):
Step 1: Carbamoyl phosphate + L-Ornithine => L-Citrulline. Carbamoyl phosphate + L-Ornithine <=> Orthophosphate + L-Citrulline (R01398, EC 2.1.3.3). Catalysed by ornithine carbamoyltransferase: argF (SGRAN_2116).
Step 2: L-Citrulline + L-Aspartate => N-(L-Arginino)succinate. ATP + L-Citrulline + L-Aspartate <=> AMP + Diphosphate + N-(L-Arginino)succinate (R01954, EC 6.3.4.5). Catalysed by argininosuccinate synthase: argG (SGRAN_1284).
Step 3: N-(L-Arginino)succinate => L-Arginine + Fumarate. N-(L-Arginino)succinate <=> Fumarate + L-Arginine (R01086, EC 4.3.2.1). Catalysed by argininosuccinate lyase: argH (SGRAN_3534).

Ornithine-ammonia cycle (module M00978, partly present):
Step 1: Ammonia => L-Glutamine. ATP + L-Glutamate + Ammonia <=> ADP + Orthophosphate + L-Glutamine (R00253, EC 6.3.1.2). Catalysed by glutamine synthetase: glnA (SGRAN_3456).
Step 2: L-Glutamine => Carbamoyl phosphate. 2 ATP + L-Glutamine + HCO3- + H2O <=> 2 ADP + Orthophosphate + L-Glutamate + Carbamoyl phosphate (R00575, EC 6.3.5.5). Catalysed by carbamoyl-phosphate synthase large subunit: carB (SGRAN_3146); carbamoyl-phosphate synthase small subunit: carA (SGRAN_3147).
Step 3: Carbamoyl phosphate => L-Citrulline. Reaction R01398 (argF), as in step 1 of module M00844.
Step 4: L-Citrulline => N-(L-Arginino)succinate. Reaction R01954 (argG), as in step 2 of module M00844.
Step 5: N-(L-Arginino)succinate => L-Arginine. Reaction R01086 (argH), as in step 3 of module M00844.
Step 6: L-Arginine => CO2 + Ammonia. Reaction R13308. No gene is listed for this step.

Further reactions:
  L-Glutamate <=> Ammonia. L-Glutamate + NAD+ + H2O <=> 2-Oxoglutarate + Ammonia + NADH + H+ (R00243, EC 1.4.1.2). Catalysed by glutamate dehydrogenase: SGRAN_3758.
  L-Glutamate <=> Ammonia. L-Glutamate + NADP+ + H2O <=> 2-Oxoglutarate + Ammonia + NADPH + H+ (R00248, EC 1.4.1.4). Catalysed by glutamate dehydrogenase (NADP+): gdhA (SGRAN_1975).
  L-Glutamine => Ammonia. L-Glutamine + H2O <=> L-Glutamate + Ammonia (R00256, EC 3.5.1.2, 6.3.5.5). Catalysed by carbamoyl-phosphate synthase large subunit: carB; carbamoyl-phosphate synthase small subunit: carA; phosphoribosylformylglycinamidine synthase subunit PurQ / glutaminase: purQ (SGRAN_0800).
  2-Oxoglutarate => L-Glutamate. L-Aspartate + 2-Oxoglutarate <=> Oxaloacetate + L-Glutamate (R00355, EC 2.6.1.1). Catalysed by aspartate aminotransferase: SGRAN_0828, aspC (SGRAN_3427).

Modules complete in this genome:
  Ornithine biosynthesis, glutamate => ornithine (M00028)
  Arginine biosynthesis, ornithine => arginine (M00844)
